Organism: Rattus norvegicus (translated from human by orthology)
Evidence: text mining, prediction, high-throughput screens or automatic expansion of pathway diagrams; not curated as such by hand

Text-mined or predicted regulation:
1. Transcription factors without a cited paper, each regulates transcription of [this gene product]: A0A8I5ZMQ8, E2f4, Egr1, Ets1, Fos, Gata3, Prdm14, Tfap2c [PAZAR, DoRothEA confidence D]; Klf5, Nfkb1, Nfkb2 [ReMap, DoRothEA confidence D]

Target: Mgst3l1
Identifier: A0A8I6AQS8